Carbohydrate-active enzymes of one genome, by CAZy family (locus or protein name [GenBank protein]).
Glycoside Hydrolases (GH) in 49 proteins; GlycosylTransferases (GT) in 45 proteins; Polysaccharide Lyases (PL) in 8 proteins; Carbohydrate Esterases (CE) in 8 proteins; Carbohydrate-Binding Modules (CBM) in 11 proteins

GH1 (2): ALTBGP9_03955 [CAI3969587.1]; ALTBGP9_03695 [CAI3968290.1]
GH2 (1): ALTBGP9_00277 [CAI3927712.1]
GH3 (4): ALTBGP9_01581 [CAI3949172.1]; ALTBGP9_03693 [CAI3968280.1]; ALTBGP9_03886 [CAI3969242.1]; ALTBGP9_00512 [CAI3931519.1]
GH8 (1): ALTBGP9_03289 [CAI3966323.1]
GH10 (1): ALTBGP9_03879 [CAI3969207.1]
GH11 (1): ALTBGP9_03890 [CAI3969262.1]
GH13 (9): ALTBGP9_00797 [CAI3936316.1]; ALTBGP9_01937 [CAI3955016.1]; ALTBGP9_02508 [CAI3962532.1]; ALTBGP9_01935 [CAI3954978.1]; ALTBGP9_01934 [CAI3954961.1]; ALTBGP9_02154 [CAI3958454.1]; ALTBGP9_02417 [CAI3961940.1]; ALTBGP9_02236 [CAI3959761.1]; ALTBGP9_03609 [CAI3967855.1]
GH16 (1): ALTBGP9_03689 [CAI3968260.1]
GH20 (1): ALTBGP9_02881 [CAI3964320.1]
GH23 (2): ALTBGP9_00958 [CAI3939040.1]; ALTBGP9_00548 [CAI3932116.1]
GH23+CBM50+CBM50+CBM50 (1): ALTBGP9_02404 [CAI3961849.1]
GH28 (2): ALTBGP9_02841 [CAI3964121.1]; ALTBGP9_02361 [CAI3961451.1]
GH31 (2): ALTBGP9_03829 [CAI3968960.1]; ALTBGP9_03685 [CAI3968240.1]
GH36 (1): ALTBGP9_00240 [CAI3927087.1]
GH37 (1): ALTBGP9_00332 [CAI3928621.1]
GH43 (1): ALTBGP9_03875 [CAI3969187.1]
GH51 (1): ALTBGP9_03891 [CAI3969267.1]
GH73 (1): ALTBGP9_00979 [CAI3939380.1]
GH77 (1): ALTBGP9_02322 [CAI3960978.1]
GH97 (1): ALTBGP9_02779 [CAI3963814.1]
GH103 (2): ALTBGP9_00384 [CAI3929379.1]; ALTBGP9_02492 [CAI3962433.1]
GH105 (1): ALTBGP9_02360 [CAI3961440.1]
GH115 (1): ALTBGP9_03876 [CAI3969192.1]
GH171 (1): ALTBGP9_00514 [CAI3931542.1]
GH186 (1): ALTBGP9_03854 [CAI3969085.1]
GHnc (5): ALTBGP9_02052 [CAI3956876.1]; ALTBGP9_03821 [CAI3968920.1]; ALTBGP9_01151 [CAI3942265.1]; ALTBGP9_01817 [CAI3953016.1]; ALTBGP9_01671 [CAI3950631.1]
GT1 (1): ALTBGP9_00209 [CAI3926564.1]
GT2 (15): ALTBGP9_00913 [CAI3938282.1]; ALTBGP9_04132 [CAI3970866.1]; ALTBGP9_04056 [CAI3970531.1]; ALTBGP9_02733 [CAI3963586.1]; ALTBGP9_00914 [CAI3938299.1]; ALTBGP9_02740 [CAI3963622.1]; ALTBGP9_01566 [CAI3948926.1]; ALTBGP9_03433 [CAI3966997.1]; ALTBGP9_03409 [CAI3966877.1]; ALTBGP9_03291 [CAI3966333.1]; ALTBGP9_01567 [CAI3948946.1]; ALTBGP9_00991 [CAI3939577.1]; ALTBGP9_03853 [CAI3969079.1]; ALTBGP9_03425 [CAI3966957.1]; ALTBGP9_00990 [CAI3939559.1]
GT4 (13): ALTBGP9_03038 [CAI3965099.1]; ALTBGP9_00371 [CAI3929173.1]; ALTBGP9_02748 [CAI3963662.1]; ALTBGP9_02738 [CAI3963611.1]; ALTBGP9_00993 [CAI3939613.1]; ALTBGP9_01561 [CAI3948839.1]; ALTBGP9_02734 [CAI3963591.1]; ALTBGP9_02731 [CAI3963576.1]; ALTBGP9_01569 [CAI3948981.1]; ALTBGP9_01574 [CAI3949060.1]; ALTBGP9_01564 [CAI3948891.1]; ALTBGP9_03432 [CAI3966992.1]; ALTBGP9_01573 [CAI3949044.1]
GT5 (1): ALTBGP9_00280 [CAI3927764.1]
GT19 (1): ALTBGP9_00948 [CAI3938858.1]
GT28 (1): ALTBGP9_02943 [CAI3964623.1]
GT30 (1): ALTBGP9_00372 [CAI3929190.1]
GT35 (1): ALTBGP9_01478 [CAI3947410.1]
GT51 (2): ALTBGP9_00385 [CAI3929396.1]; ALTBGP9_00427 [CAI3930122.1]
GT81 (1): ALTBGP9_02153 [CAI3958438.1]
GT119 (2): ALTBGP9_02944 [CAI3964628.1]; ALTBGP9_01818 [CAI3953034.1]
GT121 (1): ALTBGP9_02749 [CAI3963667.1]
GTnc (5): ALTBGP9_02340 [CAI3961199.1]; ALTBGP9_01595 [CAI3949400.1]; ALTBGP9_03420 (fragment) [CAI3966932.1]; ALTBGP9_01010 (fragment) [CAI3939898.1]; ALTBGP9_02741 [CAI3963627.1]
PL1 (2): ALTBGP9_00820 [CAI3936722.1]; ALTBGP9_03794 [CAI3968785.1]
PL6 (2): ALTBGP9_00874 [CAI3937632.1]; ALTBGP9_00883 [CAI3937789.1]
PL7 (1): ALTBGP9_00884 [CAI3937796.1]
PL17 (1): ALTBGP9_00875 [CAI3937649.1]
CE4 (1): ALTBGP9_01520 [CAI3948137.1]
CE8 (1): ALTBGP9_02362 [CAI3961463.1]
CE8+PL1 (1): ALTBGP9_03796 [CAI3968795.1]
CE9 (2): ALTBGP9_00810 [CAI3936549.1]; ALTBGP9_02878 [CAI3964306.1]
CE11 (1): ALTBGP9_02937 [CAI3964595.1]
CE12 (1): ALTBGP9_02357 [CAI3961408.1]
CE20 (1): ALTBGP9_03877 [CAI3969197.1]
CBM32+PL7 (1): ALTBGP9_00881 [CAI3937752.1]
CBM41+CBM48+GH13 (1): ALTBGP9_01930 [CAI3954903.1]
CBM48+GH13 (2): ALTBGP9_02321 [CAI3960965.1]; ALTBGP9_02320 [CAI3960952.1]
CBM50 (3): ALTBGP9_03644 [CAI3968031.1]; ALTBGP9_00023 [CAI3923452.1]; ALTBGP9_00561 [CAI3932348.1]
CBMnc (2): ALTBGP9_03430 [CAI3966982.1]; ALTBGP9_03822 [CAI3968925.1]

Name of this entry: Alteromonas macleodii Alteromonas macleodii BGP9.